A KEGG organism pathway
Organism: Tepidimonas sp. HKU77 (Prokaryotes > Bacteria > Betaproteobacteria > Tepidimonas)
Genes are placed on KEGG's reference pathway by orthology. The organism may not use every step.
Only part of this genome's gene assignments is listed here.

Reactions:
- L-Glutamate => L-Glutamyl 5-phosphate. ATP + L-Glutamate <=> ADP + L-Glutamyl 5-phosphate (R00239, EC 2.7.2.11). Catalysed by glutamate 5-kinase: proB (ACPP3B_08175).

Name of this pathway: Carbapenem biosynthesis - Tepidimonas sp. HKU77
KEGG pathway tek00332
Class: Metabolism > Biosynthesis of other secondary metabolites
